Pathway: D-Amino acid metabolism - Peptoclostridium acidaminophilum
KEGG pathway eac00470
Organism: Peptoclostridium acidaminophilum (Prokaryotes > Bacteria > Clostridia > Peptoclostridium)
The steps and any description are KEGG's general ones. This genome's genes are matched to them by orthology.
Class: Metabolism > Metabolism of other amino acids

[Reactions]
L-Alanine <=> D-Alanine (R00401, EC 5.1.1.1). Catalysed by alanine racemase: alr (EAL2_c03970).
D-Alanine => D-Alanyl-D-alanine. ATP + 2 D-Alanine <=> ADP + Orthophosphate + D-Alanyl-D-alanine (R01150, EC 6.3.2.4). Catalysed by D-alanine-D-alanine ligase: ddl (EAL2_c17990), ddl (EAL2_808p02860).
L-Aspartate <=> D-Aspartate (R00491, EC 5.1.1.13). Catalysed by aspartate racemase: EAL2_808p07000.
D-Glutamate => UDP-N-acetylmuramoyl-L-alanyl-D-glutamate. ATP + UDP-N-acetylmuramoyl-L-alanine + D-Glutamate <=> ADP + Orthophosphate + UDP-N-acetylmuramoyl-L-alanyl-D-glutamate (R02783, EC 6.3.2.9). Catalysed by UDP-N-acetylmuramoylalanine--D-glutamate ligase: murD (EAL2_c10460).
L-Glutamate <=> D-Glutamate (R00260, EC 5.1.1.3). Catalysed by glutamate racemase: murI (EAL2_c17980).
D-Serine <=> Pyruvate. D-Serine <=> Pyruvate + Ammonia (R00221, EC 4.3.1.18). Catalysed by D-serine dehydratase: dsdA (EAL2_808p01140).
D-Proline => 5-Aminopentanoate. 5-Aminopentanoate <=> D-Proline (R02825, EC 1.21.4.1). Catalysed by D-proline reductase (dithiol) PrdA: prdA (EAL2_808p02680).
LL-2,6-Diaminoheptanedioate <=> meso-2,6-Diaminoheptanedioate (R02735, EC 5.1.1.7). Catalysed by diaminopimelate epimerase: dapF (EAL2_c14810).
meso-2,6-Diaminoheptanedioate => L-Lysine. meso-2,6-Diaminoheptanedioate <=> L-Lysine + CO2 (R00451, EC 4.1.1.20). Catalysed by diaminopimelate decarboxylase: lysA (EAL2_c11740).
